A KEGG organism pathway
Organism: Streptomyces platensis (Prokaryotes > Bacteria > Actinomycetota > Streptomyces)
The steps and any description are KEGG's general ones. This genome's genes are matched to them by orthology.
Only part of this genome's gene assignments is listed here.

## Reaction sequence 1
(1) L-Glutamate => 4-Aminobutanoate. L-Glutamate <=> 4-Aminobutanoate + CO2 (R00261, EC 4.1.1.15). Catalysed by glutamate decarboxylase: CP981_21965.
(2) 4-Aminobutanoate <=> Succinate semialdehyde. 4-Aminobutanoate + 2-Oxoglutarate <=> Succinate semialdehyde + L-Glutamate (R01648, EC 2.6.1.19). Catalysed by 4-aminobutyrate aminotransferase: CP981_31535; 4-aminobutyrate aminotransferase / (S)-3-amino-2-methylpropionate transaminase / 5-aminovalerate transaminase: CP981_00365, gabT (CP981_28105).
(3) Succinate semialdehyde => Succinate. Succinate semialdehyde + NAD+ + H2O <=> Succinate + NADH + H+ (R00713, EC 1.2.1.16). Catalysed by succinate-semialdehyde dehydrogenase / glutarate-semialdehyde dehydrogenase: CP981_23670, CP981_32680. Alternatively: Succinate semialdehyde + NADP+ + H2O <=> Succinate + NADPH + H+ (R00714, EC 1.2.1.16, 1.2.1.79). Catalysed by succinate-semialdehyde dehydrogenase / glutarate-semialdehyde dehydrogenase: CP981_23670, CP981_32680.

## Reaction sequence 2 (genes listed for only part of it)
(1) Acetyl-CoA <=> Acetoacetyl-CoA. 2 Acetyl-CoA <=> CoA + Acetoacetyl-CoA (R00238, EC 2.3.1.9). Catalysed by acetyl-CoA C-acetyltransferase: CP981_03355, CP981_05180, CP981_11775, CP981_15675, CP981_26760, CP981_32230.
(2) Acetoacetyl-CoA + Acetyl-CoA => (S)-3-Hydroxy-3-methylglutaryl-CoA. Reaction R01978.
(3) (S)-3-Hydroxy-3-methylglutaryl-CoA => Acetoacetate + Acetyl-CoA. (S)-3-Hydroxy-3-methylglutaryl-CoA <=> Acetyl-CoA + Acetoacetate (R01360, EC 4.1.3.4). Catalysed by hydroxymethylglutaryl-CoA lyase: CP981_14250.
(4) Acetoacetate <=> (R)-3-Hydroxybutanoate. (R)-3-Hydroxybutanoate + NAD+ <=> Acetoacetate + NADH + H+ (R01361, EC 1.1.1.30). Catalysed by 3-hydroxybutyrate dehydrogenase: CP981_05760.
(5) From the product of step 3: Acetoacetate => Acetone. Reaction R01366.

## Further reactions
  Acetoacetate => Acetoacetyl-CoA. ATP + Acetoacetate + CoA <=> AMP + Diphosphate + Acetoacetyl-CoA (R01357, EC 6.2.1.16). Catalysed by acetoacetyl-CoA synthetase: CP981_04955.
  Succinate <=> Fumarate. Quinone + Succinate <=> Hydroquinone + Fumarate (R02164, EC 1.3.5.1). Catalysed by succinate dehydrogenase flavoprotein subunit: CP981_10125, CP981_24235, CP981_25355; succinate dehydrogenase iron-sulfur subunit: CP981_10130, CP981_24230, CP981_25350.
  Pyruvate => (S)-2-Acetolactate. (S)-2-Acetolactate + CO2 <=> 2 Pyruvate (R00226, EC 2.2.1.6). Catalysed by acetolactate synthase I/II/III large subunit: CP981_04305, CP981_14145, CP981_27415; acetolactate synthase I/III small subunit: ilvN (CP981_27420).
  Diacetyl => (S)-Acetoin. Diacetyl + NADH + H+ <=> (S)-Acetoin + NAD+ (R09078, EC 1.1.1.304). Catalysed by meso-butanediol dehydrogenase / (S,S)-butanediol dehydrogenase / diacetyl reductase: CP981_33725, CP981_34060.
  (S)-Acetoin <=> (S,S)-Butane-2,3-diol. (S,S)-Butane-2,3-diol + NAD+ <=> (S)-Acetoin + NADH + H+ (R03707, EC 1.1.1.76). Catalysed by meso-butanediol dehydrogenase / (S,S)-butanediol dehydrogenase / diacetyl reductase: CP981_33725, CP981_34060.
  Pyruvate => Acetyl-CoA. 2 Reduced ferredoxin + Acetyl-CoA + CO2 + 2 H+ <=> 2 Oxidized ferredoxin + Pyruvate + CoA (R01196, EC 1.2.7.11). Catalysed by 2-oxoglutarate/2-oxoacid ferredoxin oxidoreductase subunit alpha: CP981_17700; 2-oxoglutarate/2-oxoacid ferredoxin oxidoreductase subunit beta: CP981_17705.
  Butanal => Butanoyl-CoA. Butanal + CoA + NAD+ <=> Butanoyl-CoA + NADH + H+ (R01172, EC 1.2.1.10). Catalysed by acetaldehyde dehydrogenase: CP981_35160.
  Crotonoyl-CoA => Butanoyl-CoA. Butanoyl-CoA + NAD+ <=> Crotonoyl-CoA + NADH + H+ (R01171, EC 1.3.1.44). Catalysed by enoyl-[acyl-carrier protein] reductase / trans-2-enoyl-CoA reductase (NAD+): fabV (CP981_00915).
  Crotonoyl-CoA <=> (S)-3-Hydroxybutanoyl-CoA. (S)-3-Hydroxybutanoyl-CoA <=> Crotonoyl-CoA + H2O (R03026, EC 4.2.1.17). Catalysed by enoyl-CoA hydratase: CP981_27050; 3-hydroxyacyl-CoA dehydrogenase / enoyl-CoA hydratase / 3-hydroxybutyryl-CoA epimerase: CP981_32235.
  (S)-3-Hydroxybutanoyl-CoA <=> Acetoacetyl-CoA. (S)-3-Hydroxybutanoyl-CoA + NAD+ <=> Acetoacetyl-CoA + NADH + H+ (R01975, EC 1.1.1.35). Catalysed by 3-hydroxyacyl-CoA dehydrogenase / enoyl-CoA hydratase / 3-hydroxybutyryl-CoA epimerase: CP981_32235.
  (S)-3-Hydroxybutanoyl-CoA <=> Acetoacetyl-CoA. (S)-3-Hydroxybutanoyl-CoA + NADP+ <=> Acetoacetyl-CoA + NADPH + H+ (R01976, EC 1.1.1.157). Catalysed by 3-hydroxybutyryl-CoA dehydrogenase: CP981_07645, CP981_19380, CP981_26690, CP981_31670.
  (S)-3-Hydroxybutanoyl-CoA <=> (R)-3-Hydroxybutanoyl-CoA (R03276, EC 5.1.2.3). Catalysed by 3-hydroxyacyl-CoA dehydrogenase / enoyl-CoA hydratase / 3-hydroxybutyryl-CoA epimerase: CP981_32235.
  Crotonoyl-CoA => Butanoyl-CoA. Butanoyl-CoA + NADP+ <=> Crotonoyl-CoA + NADPH + H+ (R09738, EC 1.3.1.86). Catalysed by crotonyl-CoA reductase: ccrA (CP981_31660).
  Maleic acid <=> Fumarate (R01087, EC 5.2.1.1). Catalysed by maleate isomerase: CP981_14445.
  2-Hydroxyglutarate <=> 2-Hydroxyglutaryl-CoA. Acetyl-CoA + 2-Hydroxyglutarate <=> Acetate + 2-Hydroxyglutaryl-CoA (R04000, EC 2.8.3.12). Catalysed by glutaconate CoA-transferase, subunit B: CP981_30185.
  meso-2,3-Butanediol <=> (R)-Acetoin. meso-2,3-Butanediol + NAD+ <=> (R)-Acetoin + NADH + H+ (R10505, EC 1.1.1.-). Catalysed by meso-butanediol dehydrogenase / (S,S)-butanediol dehydrogenase / diacetyl reductase: CP981_33725, CP981_34060.

This pathway is Butanoate metabolism - Streptomyces platensis.
KEGG pathway spla00650
Class: Metabolism > Carbohydrate metabolism

## Modules complete in this genome
  GABA (gamma-Aminobutyrate) shunt (M00027)
